FMN biosynthesis in Pseudomonas vancouverensis

Class: Cofactor biosynthesis. Proteins placed by automatic annotation (unreviewed entries).

Sub-pathway: FMN from riboflavin (ATP route)
Step 1 of 1: riboflavin kinase (EC 2.7.1.26); FAD synthase (EC 2.7.7.2). Genes: EIY72_23255 (A0A4R4JUT4)
  riboflavin + ATP = FMN + ADP + H(+) [RHEA:14357]
  FMN + ATP + H(+) = FAD + diphosphate [RHEA:17237]
